pyrimidine ribonucleosides salvage I

Organism: Zea mays B73
Source: MaizeGDB_E2P2_B73 E2P2 pathway table (computationally predicted pathway/genome database)

Identifier: PWY-7193
Pathway class: Pyrimidine Nucleotide Salvage
Linked pathways: CMP -> CMP phosphorylation; UMP -> UTP and CTP de novo biosynthesis
Evidence in the reference record: experimental

Summary (from the reference record of this pathway):
General Background The essential ribonucleoside triphosphates (UTP and CTP) can be synthesized either de novo (see superpathway of pyrimidine ribonucleotides de novo biosynthesis) or by utilizing free pyrimidine bases (uracil and cytosine) or their nucleosides (uridine and cytidine) by importing them from the environment. Both free bases and nucleosides can be imported into the cell by specialized transporters [PMID 8982282, 22616996, 22857534]. On the other hand, nucleotides (which are phosphorylated) can not be imported due to their negative charge, and thus can not be salvaged from the environment. Salvage is very important for many types of organisms and cells. Studies with the plant Arabidopsis thaliana showed that uracil salvage is necessary for early development [PMID 19563437] and that uridine salvage plays a crucial role in photoassimilate allocation and partioning [PMID 21828290]. The inability to salvage uracil caused a light-dependent dramatic pale-green to albino phenotype, dwarfism and the inability to produce viable progeny in loss-of-function mutants [PMID 19563437]. In mammals it is generally accepted that only the liver and kidney maintain de novo pyrimidine and purine synthesis, and supply other tissues and organs, including the brain, with pyrimidine nucleosides (mainly uridine) and purine nucleosides and bases for nucleotide synthesis [PMID 11782482, 15772079, 16769123]. Any of the pyrimidine bases and pyrimidine nucleosides can in theory serve as a total source of pyrimidine for ribonucleoside triphosphates biosynthesis (and subsequently for deoxyribonucleoside triphosphates synthesis). It is well documented that yeast prefer to salvage nucleobases, while animals prefer the salvage of nucleosides. About This Pathway The key enzyme in this salvage pathway is uridine-cytidine kinase (also known as uridine kinase, EC 2.7.1.48). This enzyme catalyzes the phosphorylation of the nucleosides uridine and cytidine to their monophosphate forms. The enzyme is found in archaea, bacteria, fungi, plants and animals, although some differences exists among the enzymes. For example, the enzyme from Escherichia coli prefers GTP as the phosphate donor [PMID 211379], while the mammalian enzyme prefers ATP. The enzymes from Arabidopsis thaliana are dual-domain proteins, with the second domain resembling EC 2.4.2.9, uracil phosphoribosyltransferase, although they were shown to lack such activity [PMID 19563437]. Another enzyme that participates in the salvage of nucleosides is cytidine deaminase (EC 3.5.4.5). It has been shown in Escherichia coli that exogenously supplied cytidine is not directly converted to CMP. Instead, a very active cytidine deaminase converts it rapidly to uridine, which is phosphorylated to UMP, and eventually converted to UTP and CTP. However, exogenously supplied cytidine will be phosphorylated to CMP if cytidine deaminase is blocked by mutation. This pathway was shown to be the exclusive pyrimidine ribonucleoside salvage pathway operating in potato tubers [PMID 12244448].

Steps:
1. H+ + H2O + cytidine => uridine + ammonium (EC 3.5.4.5; CYTIDEAM2-RXN)
   enzyme: cytidine deaminase, encoded by Zm00001eb155060, Zm00001eb361370
2. uridine + ATP => H+ + UMP + ADP (EC 2.7.1.48; URIDINEKIN-RXN)
   enzyme: uridine/cytidine kinase, encoded by Zm00001eb036480, Zm00001eb102380, Zm00001eb135540, Zm00001eb139240, Zm00001eb210120, Zm00001eb229170, Zm00001eb241070, Zm00001eb252250, Zm00001eb420330, Zm00001eb420350
3. cytidine + ATP => CMP + ADP + H+ (EC 2.7.1.48, 2.7.1.213; CYTIKIN-RXN)
   no enzyme is linked to this step in the database

Genes (12): Zm00001eb155060, Zm00001eb361370, Zm00001eb036480, Zm00001eb102380, Zm00001eb135540, Zm00001eb139240, Zm00001eb210120, Zm00001eb229170, Zm00001eb241070, Zm00001eb252250, Zm00001eb420330, Zm00001eb420350
